A KEGG organism pathway
Organism: Oenanthe melanoleuca (Eastern black-eared wheatear) (Eukaryotes > Animals > Birds > Passeriformes)
The steps and any description are KEGG's general ones. This genome's genes are matched to them by orthology.

## Interactions and regulation (reference wiring, genes placed by orthology)
  GNAS activates ADCY1 group (ADCY1, ADCY2, ADCY3, ADCY5, ADCY6, ADCY7, ADCY8, ADCY9).
  WNT2B group (WNT2B, WNT2, WNT3A, WNT3, WNT4, WNT5A, WNT5B, WNT6, WNT7A, WNT7B, WNT9A, WNT9B, WNT10A, WNT11, WNT16, WNT1, 130248436 [WNT4], 130253172 [WNT11]) activates FZD2 group (FZD2, FZD3, FZD4, FZD8, FZD5, FZD6, FZD1, FZD7, FZD10, FZD9) by phosphorylation.
  FZD2 group activates GNAO1/130264857 [GNAQ] by phosphorylation.
  GNAO1/130264857 [GNAQ] activates DVL3/DVL1 by phosphorylation.
  DVL3/DVL1 inhibits GSK3B.
  GSK3B inhibits CTNNB1 by phosphorylation.
  CTNNB1 activates TCF7 group (TCF7, TCF7L1, TCF7L2, LEF1).
  TCF7 group induces expression of MITF.
  PRKACB activates the complex of EP300/CREBBP + CREB1 group (CREB1, CREB3L2, CREB3L1, CREB3L4, CREB3L3, CREB3) by phosphorylation.
  The complex of EP300/CREBBP + CREB1 group induces expression of MITF.
  KITLG activates KIT.
  KIT activates HRAS/KRAS/NRAS.
  HRAS/KRAS/NRAS activates RAF1.
  RAF1 activates MAP2K1/MAP2K2 by phosphorylation.
  MAP2K1/MAP2K2 activates MAPK1 by phosphorylation.
  MAPK1 activates MITF by phosphorylation.
  MITF induces expression of TYR, TYRP1 and DCT.
  GNAO1 group (GNAO1, GNAI2, GNAI3, 130262112 [GNAI]) activates PLCB1/PLCB4/PLCB2.
  PLCB1/PLCB4/PLCB2 is linked to CALM2 group (CALM2, CALM1, CALML4, 130248500 [CALM]) via Calcium cation.
  PLCB1/PLCB4/PLCB2 is linked to PRKCA/PRKCB via Diacylglycerol.
  CALM2 group activates CAMK2D group (CAMK2D, CAMK2G, CAMK2A, CAMK2B).
  PRKCA/PRKCB acts indirectly on PRKACB.
  PRKCB activates TYR by phosphorylation.

## Genes
  WNT2B (130263603): wingless-type MMTV integration site family, member 2 [K00182]
  WNT2 (130266611): wingless-type MMTV integration site family, member 2 [K00182]
  WNT3A (130249547): wingless-type MMTV integration site family, member 3 [K00312]
  WNT3 (130264100): wingless-type MMTV integration site family, member 3 [K00312]
  130248436: wingless-type MMTV integration site family, member 4 [K00408]
  WNT4 (130261835): wingless-type MMTV integration site family, member 4 [K00408]
  WNT5A (130258386): wingless-type MMTV integration site family, member 5 [K00444]
  WNT5B (130267039): wingless-type MMTV integration site family, member 5 [K00444]
  WNT6 (130255568): wingless-type MMTV integration site family, member 6 [K00445]
  TYR (130255126): tyrosinase [K00505; EC 1.14.18.1]
  TYRP1 (130265047): 5,6-dihydroxyindole-2-carboxylic acid oxidase [K00506; EC 1.14.18.-]
  WNT7A (130258463): wingless-type MMTV integration site family, member 7 [K00572]
  WNT7B (130266922): wingless-type MMTV integration site family, member 7 [K00572]
  WNT9A (130249930): wingless-type MMTV integration site family, member 9 [K01064]
  WNT9B (130263883): wingless-type MMTV integration site family, member 9 [K01064]
  WNT10A (130255562): wingless-type MMTV integration site family, member 10 [K01357]
  130253172: wingless-type MMTV integration site family, member 11 [K01384]
  WNT11 (130258450): wingless-type MMTV integration site family, member 11 [K01384]
  WNT16 (130264601): wingless-type MMTV integration site family, member 16 [K01558]
  DCT (130250974): L-dopachrome tautomerase isoform X1 [K01827; EC 5.3.3.12]
  CTNNB1 (130249114): catenin beta 1 [K02105]
  130248500: calmodulin, striated muscle [K02183]
  CALM2 (130250599): calmodulin-2 [K02183]
  CALM1 (130254021): calmodulin-1 [K02183]
  CALML4 (130257329): calmodulin-like protein 4 [K02183]
  FZD2 (130266628): frizzled 2 [K02235]
  FZD3 (130251550): frizzled 3 [K02329]
  DVL3 (130256916): segment polarity protein dishevelled [K02353]
  DVL1 (130261744): segment polarity protein dishevelled [K02353]
  FZD4 (130251536): frizzled-4 [K02354]
  FZD8 (130250102): frizzled 5/8 [K02375]
  FZD5 (130255823): frizzled 5/8 [K02375]
  FZD6 (130250028): frizzled 6 [K02376]
  FZD1 (130249203): frizzled 1/7 [K02432]
  FZD7 (130255745): frizzled 1/7 [K02432]
  TCF7 (130258940): transcription factor 7 isoform X1 [K02620]
  PRKCA (130260381): protein kinase C alpha type [K02677; EC 2.7.11.13]
  HRAS (130253414): GTPase HRas [K02833]
  FZD10 (130259880): frizzled-10 [K02842]
  FZD9 (130260838): frizzled-9 [K02842]
  GSK3B (130254652): glycogen synthase kinase-3 beta isoform X1 [K03083; EC 2.7.11.26]
  WNT1 (130265755): wingless-type MMTV integration site family, member 1 [K03209]
  PRKACB (130256113): cAMP-dependent protein kinase catalytic subunit beta isoform X1 [K04345; EC 2.7.11.11]
  RAF1 (130258126): RAF proto-oncogene serine/threonine-protein kinase isoform X1 [K04366; EC 2.7.11.1]
  MAP2K1 (130257462): dual specificity mitogen-activated protein kinase kinase 1 [K04368; EC 2.7.12.2]
  MAP2K2 (130264419): dual specificity mitogen-activated protein kinase kinase 2 [K04369; EC 2.7.12.2]
  MAPK1 (130259590): mitogen-activated protein kinase 1 [K04371; EC 2.7.11.24]
  TCF7L1 (130261854): transcription factor 7-like 1 isoform X1 [K04490]
  TCF7L2 (130254705): transcription factor 7-like 2 isoform X1 [K04491]
  LEF1 (130252146): lymphoid enhancer-binding factor 1 isoform X1 [K04492]
  EP300 (130248224): histone acetyltransferase p300 [K04498; EC 2.3.1.48]
  CREBBP (130259078): CREB-binding protein isoform X1 [K04498; EC 2.3.1.48]
  CAMK2D (130252871): calcium/calmodulin-dependent protein kinase type II subunit delta isoform X1 [K04515; EC 2.7.11.17]
  CAMK2G (130254625): calcium/calmodulin-dependent protein kinase type II subunit gamma isoform X1 [K04515; EC 2.7.11.17]
  CAMK2A (130258528): calcium/calmodulin-dependent protein kinase type II subunit alpha isoform X1 [K04515; EC 2.7.11.17]
  CAMK2B (130261864): calcium/calmodulin-dependent protein kinase type II subunit beta isoform X1 [K04515; EC 2.7.11.17]
  GNAO1 (130257897): guanine nucleotide-binding protein G(o) subunit alpha [K04534]
  GNAI2 (130258266): guanine nucleotide-binding protein G(i) subunit alpha [K04630]
  130262112: guanine nucleotide-binding protein G(i) subunit alpha [K04630]
  GNAI3 (130263611): guanine nucleotide-binding protein G(i) subunit alpha [K04630]
  GNAS (130261284): guanine nucleotide-binding protein G(s) subunit alpha [K04632]
  130264857: guanine nucleotide-binding protein G(q) subunit alpha [K04634]
  KIT (130252532): mast/stem cell growth factor receptor Kit isoform X1 [K05091; EC 2.7.10.1]
  POMC (130266958): proopiomelanocortin [K05228]
  KITLG (130248258): KIT ligand [K05461]
  PLCB1 (130250780): 1-phosphatidylinositol 4,5-bisphosphate phosphodiesterase beta-1 isoform X1 [K05858; EC 3.1.4.11]
  PLCB4 (130251914): 1-phosphatidylinositol 4,5-bisphosphate phosphodiesterase beta-4 isoform X1 [K05858; EC 3.1.4.11]
  PLCB2 (130254499): 1-phosphatidylinositol 4,5-bisphosphate phosphodiesterase beta-2 isoform X1 [K05858; EC 3.1.4.11]
  CREB1 (130255508): cyclic AMP-responsive element-binding protein 1 isoform X1 [K05870]
  KRAS (130248575): GTPase KRas isoform X1 [K07827]
  NRAS (130263584): GTPase NRas [K07828]
  ADCY1 (130249364): adenylate cyclase type 1 [K08041; EC 4.6.1.1]
  ADCY2 (130250026): adenylate cyclase type 2 [K08042; EC 4.6.1.1]
  ADCY3 (130251870): adenylate cyclase type 3 [K08043; EC 4.6.1.1]
  ADCY5 (130255812): adenylate cyclase type 5 [K08045; EC 4.6.1.1]
  ADCY6 (130265763): adenylate cyclase type 6 [K08046; EC 4.6.1.1]
  ADCY7 (130257686): adenylate cyclase type 7 [K08047; EC 4.6.1.1]
  ADCY8 (130249345): adenylate cyclase type 8 isoform X1 [K08048; EC 4.6.1.1]
  ADCY9 (130259051): adenylate cyclase type 9 isoform X1 [K08049; EC 4.6.1.1]
  ASIP (130261428): agouti signaling protein [K08725]
  CREB3L2 (130248563): cyclic AMP-responsive element-binding protein 3-like protein 2 isoform X1 [K09048]
  CREB3L1 (130254159): cyclic AMP-responsive element-binding protein 3-like protein 1 isoform X1 [K09048]
  CREB3L4 (130263410): cyclic AMP-responsive element-binding protein 3-like protein 4 [K09048]
  CREB3L3 (130264545): cyclic AMP-responsive element-binding protein 3-like protein 3 isoform X1 [K09048]
  CREB3 (130265628): cyclic AMP-responsive element-binding protein 3 [K09048]
  MITF (130258198): microphthalmia-associated transcription factor isoform X1 [K09455]
  EDN1 (130250152): endothelin-1 [K16366]
  PRKCB (130259297): protein kinase C beta type isoform X1 [K19662; EC 2.7.11.13]

This pathway is Melanogenesis - Oenanthe melanoleuca (Eastern black-eared wheatear).
KEGG pathway oma04916
Class: Organismal Systems > Endocrine system
